Organism: Homo sapiens
Evidence: text mining, prediction, high-throughput screens or automatic expansion of pathway diagrams; not curated as such by hand

Text-mined or predicted regulation:
- Transcription factors without a cited paper, each regulates transcription of [this gene product]: E2F1, ESR1, TFAP2C [PAZAR, DoRothEA confidence D]

Target: TRIM43B
Identifier: A6NCK2
Protein name: Tripartite motif-containing protein 43B